Organism: Halogranum amylolyticum. Proteins placed by automatic annotation (unreviewed entries).

Sub-pathway: spermidine from putrescine
Step 1 of 1: spermidine synthase (EC 2.5.1.16). Genes: speE (SAMN04487948_101557, A0A1H8NHE6)
  S-adenosyl 3-(methylsulfanyl)propylamine + putrescine = S-methyl-5'-thioadenosine + spermidine + H(+) [RHEA:12721]

Pathway: spermidine biosynthesis (amine and polyamine biosynthesis) in Halogranum amylolyticum.
